XMP biosynthesis via de novo pathway in Lacibacter sediminis

Class: Purine metabolism. Proteins placed by automatic annotation (unreviewed entries).

Sub-pathway: XMP from IMP
Step 1 of 1: IMP dehydrogenase (EC 1.1.1.205). Genes: guaB (H4075_06135, A0A7G5XJX0)
  IMP + NAD(+) + H2O = XMP + NADH + H(+) [RHEA:11708]
